One subsystem of Gut microbiome atlas model msp_1667, a genome-scale metabolic model of unclassified Christensenellaceae-Catabacteriaceae (metagenomic species pangenome msp_1667): 18 reactions.
The model file names no subsystems; reactions are grouped by the subsystem or pathway that their identifiers have in BiGG, VMH, KEGG or MetaCyc, so a group may be only a fragment of its pathway.

reaction | equation | compartment | EC | gene rule | PMID
UDPglucose pyrophosphohydrolase | H2O + UDP-glucose => Glucose-1-phosphate + UMP | cytosol | 3.6.1.8, 3.6.1.9, 3.6.1.45 | - | -
ATP:nucleoside-phosphate phosphotransferase | ATP + UMP <=> ADP + UDP | cytosol | 2.7.4.4, 2.7.4.14, 2.7.4.22, 2.7.4.- | - | -
Uridine 5'-monophosphate phosphohydrolase | H2O + UMP => Phosphate + H+ + Uridine | cytosol | 3.1.3.5, 3.1.3.5 | - | -
ATP:uridine 5'-phosphotransferase | ATP + Uridine => ADP + UMP | cytosol | 2.7.1.48 | - | -
Orotidine-5'-phosphate carboxy-lyase | H+ + Orotidylic acid <=> CO2 + UMP | cytosol | 4.1.1.23 | - | -
Uridine:orthophosphate ribosyltransferase | Phosphate + H+ + Uridine <=> Uracil + Ribose 1-phosphate | cytosol | 2.4.2.2, 2.4.2.3 | - | -
deoxyuridine:orthophosphate 2-deoxy-D-ribosyltransferase | Phosphate + H+ + Deoxyuridine <=> Uracil + deoxyribose-1-phosphate | cytosol | 2.4.2.1, 2.4.2.4, 2.4.2.23, 2.4.2.2 | - | -
Cytidine-5'-monophosphate phosphohydrolase | H2O + CMP => Phosphate + H+ + Cytidine | cytosol | 3.1.3.5, 3.1.3.5 | - | -
UTP:ammonia ligase(ADP-forming) | ATP + NH3 + UTP <=> ADP + Phosphate + CTP + 2 H+ | cytosol | 6.3.4.2 | - | -
CTP pyrophosphohydrolase | H2O + CTP => PPi + CMP | cytosol | 3.6.1.8 | - | -
UTP:ammonia ligase(ADP-forming) | H2O + ATP + L-Glutamine + UTP => ADP + Phosphate + L-Glutamate + CTP + 2 H+ | cytosol | 6.3.4.2 | - | -
Carbon-dioxide:L-glutamine amido-ligase (ADP-forming, | H2O + 2 ATP + L-Glutamine + H2CO3 => 2 ADP + Phosphate + L-Glutamate + H+ + Carbamoylphosphate | cytosol | 6.3.5.5 | - | -
Carbamoyl-phosphate:L-aspartate carbamoyltransferase | L-Aspartate + Carbamoylphosphate => Phosphate + 2 H+ + N-Carbamoyl-L-aspartate | cytosol | 2.1.3.2 | - | -
Uridine triphosphate pyrophosphohydrolase | H2O + UTP => PPi + UMP | cytosol | 3.6.1.8, 3.6.1.19 | - | -
ATP:dTMP phosphotransferase | ATP + dTMP <=> ADP + dTDP | cytosol | 2.7.4.12, 2.7.4.9 | - | -
Ribonucleotide reductase: UTP | UTP + trdrd => H2O + dUTP + trdox | cytosol | 1.17.4.2 | - | -
ATP:deoxyuridine 5'-phosphotransferase | ATP + Deoxyuridine => ADP + dUMP | cytosol | 2.7.1.21 | - | -
5'-nucleotidase (dUMP) | H2O + dUMP => Phosphate + H+ + Deoxyuridine | cytosol | 3.1.3.5, 3.1.3.5 | - | -

Subsystem: Pyrimidine metabolism